A KEGG organism pathway
Organism: Planctopirus ephydatiae (Prokaryotes > Bacteria > Planctomycetota > Planctopirus)
The steps and any description are KEGG's general ones. This genome's genes are matched to them by orthology.

[Interactions and regulation (reference wiring, genes placed by orthology)]
* Spb1_04180 [MMAB] activates Cob(II)alamin by binding.

[Genes]
* Spb1_04180: Cob(I)yrinic acid a,c-diamide adenosyltransferase [K00798; EC 2.5.1.17]
* metH (Spb1_32490): Methionine synthase [K00548; EC 2.1.1.13]

Name of this pathway: Cobalamin transport and metabolism - Planctopirus ephydatiae
KEGG pathway peh04980
Class: Organismal Systems > Digestive system
